Organism: Pontibacter fetidus. Proteins placed by automatic annotation (unreviewed entries).

Sub-pathway: D-glycero-alpha-D-manno-heptose 7-phosphate and D-glycero-beta-D-manno-heptose 7-phosphate from sedoheptulose 7-phosphate
Step 1 of 1: D-sedoheptulose-7-phosphate isomerase (EC 5.3.1.28). Genes: lpcA (GWO68_16550, A0A6B2H8U0)
  2 D-sedoheptulose 7-phosphate = D-glycero-alpha-D-manno-heptose 7-phosphate + D-glycero-beta-D-manno-heptose 7-phosphate [RHEA:27489]

Pathway: D-glycero-D-manno-heptose 7-phosphate biosynthesis (carbohydrate biosynthesis) in Pontibacter fetidus.
